Glycogen biosynthesis in Paenibacillus psychroresistens

Class: Glycan biosynthesis. Proteins placed by automatic annotation (unreviewed entries).

Member: glucose-1-phosphate adenylyltransferase (EC 2.7.7.27). Genes: glgC (EHS13_07715, A0A6B8RGC5), glgC (EHS13_12500, A0A6B8RJ51), glgC (EHS13_18845, A0A6B8RKH8)
  alpha-D-glucose 1-phosphate + ATP + H(+) = ADP-alpha-D-glucose + diphosphate [RHEA:12120]
Member: starch synthase (EC 2.4.1.21). Genes: glgA (EHS13_18835, A0A6B8RN49)
  [(1->4)-alpha-D-glucosyl](n) + ADP-alpha-D-glucose = [(1->4)-alpha-D-glucosyl](n+1) + ADP + H(+) [RHEA:18189]
Other members. Genes: glgB (EHS13_18850, A0A6B8RK42)
